Organism: Drosophila melanogaster

Ligands in cell-cell communication lists:
- SiaT: listed by FlyPhoneDB2; other; moderate rank; prediction

Receptor: side-IV